# Alanine, aspartate and glutamate metabolism - Sporomusa sphaeroides
KEGG pathway ssph00250
Organism: Sporomusa sphaeroides (Prokaryotes > Bacteria > other Bacillota > Sporomusa)
Derived from the reference map by orthology, which does not show that the pathway is active here.
Class: Metabolism > Amino acid metabolism

Reactions
* 4-Aminobutanoate <=> Succinate semialdehyde. 4-Aminobutanoate + 2-Oxoglutarate <=> Succinate semialdehyde + L-Glutamate (R01648, EC 2.6.1.19). Catalysed by 4-aminobutyrate aminotransferase: argD_2 (SPSPH_022970), davT (SPSPH_025750).
* L-Glutamate <=> Ammonia + 2-Oxoglutarate. L-Glutamate + NADP+ + H2O <=> 2-Oxoglutarate + Ammonia + NADPH + H+ (R00248, EC 1.4.1.13, 1.4.1.4). Catalysed by glutamate dehydrogenase (NADP+): gdh_1 (SPSPH_025420), gdh_2 (SPSPH_038660); glutamate synthase (NADPH) large chain: SPSPH_046370; glutamate synthase (NADPH) small chain: gltD (SPSPH_002420).
* L-Glutamine + 2-Oxoglutarate => L-Glutamate. 2 L-Glutamate + NADP+ <=> L-Glutamine + 2-Oxoglutarate + NADPH + H+ (R00114, EC 1.4.1.13). Catalysed by glutamate synthase (NADPH) large chain: SPSPH_046370; glutamate synthase (NADPH) small chain: gltD.
* L-Glutamate => L-Glutamine. ATP + L-Glutamate + Ammonia <=> ADP + Orthophosphate + L-Glutamine (R00253, EC 6.3.1.2). Catalysed by glutamine synthetase: SPSPH_019730.
* L-Glutamine => Ammonia + L-Glutamate. L-Glutamine + H2O <=> L-Glutamate + Ammonia (R00256, EC 6.3.5.5). Catalysed by carbamoyl-phosphate synthase large subunit: carB (SPSPH_022400); carbamoyl-phosphate synthase small subunit: carA_2 (SPSPH_022410).
* L-Glutamine => Carbamoyl phosphate. 2 ATP + L-Glutamine + HCO3- + H2O <=> 2 ADP + Orthophosphate + L-Glutamate + Carbamoyl phosphate (R00575, EC 6.3.5.5). Catalysed by carbamoyl-phosphate synthase large subunit: carB; carbamoyl-phosphate synthase small subunit: carA_2.
* 2-Oxoglutaramate => 2-Oxoglutarate. 2-Oxoglutaramate + H2O <=> 2-Oxoglutarate + Ammonia (R00269, EC 3.5.1.3). Catalysed by omega-amidase: nit1 (SPSPH_033990).
* L-Glutamine => D-Glucosamine 6-phosphate. L-Glutamine + D-Fructose 6-phosphate <=> L-Glutamate + D-Glucosamine 6-phosphate (R00768, EC 2.6.1.16). Catalysed by glutamine---fructose-6-phosphate transaminase (isomerizing): glmS_1 (SPSPH_005230).
* L-Glutamine => 5-Phosphoribosylamine. 5-Phosphoribosylamine + Diphosphate + L-Glutamate <=> L-Glutamine + 5-Phospho-alpha-D-ribose 1-diphosphate + H2O (R01072, EC 2.4.2.14). Catalysed by amidophosphoribosyltransferase: purF (SPSPH_012900).
* (S)-1-Pyrroline-5-carboxylate <=> L-Glutamate. (S)-1-Pyrroline-5-carboxylate + NAD+ + 2 H2O <=> L-Glutamate + NADH + H+ (R00707, EC 1.2.1.88). Catalysed by 1-pyrroline-5-carboxylate dehydrogenase: rocA1 (SPSPH_022000), putC (SPSPH_042680).
* (S)-1-Pyrroline-5-carboxylate <=> L-Glutamate. (S)-1-Pyrroline-5-carboxylate + NADP+ + 2 H2O <=> L-Glutamate + NADPH + H+ (R00708, EC 1.2.1.88). Catalysed by 1-pyrroline-5-carboxylate dehydrogenase: rocA1, putC.
* Pyruvate => L-Alanine. L-Alanine + NAD+ + H2O <=> Pyruvate + Ammonia + NADH + H+ (R00396, EC 1.4.1.1). Catalysed by alanine dehydrogenase: ald (SPSPH_026350).
* 2-Oxosuccinamate => Oxaloacetate. 2-Oxosuccinamate + H2O <=> Oxaloacetate + Ammonia (R00348, EC 3.5.1.3). Catalysed by omega-amidase: nit1.
* L-Aspartate <=> Oxaloacetate. L-Aspartate + 2-Oxoglutarate <=> Oxaloacetate + L-Glutamate (R00355, EC 2.6.1.1). Catalysed by aspartate aminotransferase: SPSPH_002080.
* L-Asparagine => L-Aspartate. L-Asparagine + H2O <=> L-Aspartate + Ammonia (R00485, EC 3.5.1.1). Catalysed by L-asparaginase: ansB (SPSPH_038220).
* L-Aspartate => Fumarate. L-Aspartate <=> Fumarate + Ammonia (R00490, EC 4.3.1.1). Catalysed by aspartate ammonia-lyase: aspA (SPSPH_046480).
* L-Aspartate <=> D-Aspartate (R00491, EC 5.1.1.13). Catalysed by aspartate racemase: SPSPH_011040.
* L-Aspartate <=> L-Asparagine. ATP + L-Aspartate + L-Glutamine + H2O <=> AMP + Diphosphate + L-Asparagine + L-Glutamate (R00578, EC 6.3.5.4). Catalysed by asparagine synthase (glutamine-hydrolysing): asnO (SPSPH_007610), asnB (SPSPH_032960).
* L-Aspartate => N6-(1,2-Dicarboxyethyl)-AMP. GTP + IMP + L-Aspartate <=> GDP + Orthophosphate + N6-(1,2-Dicarboxyethyl)-AMP (R01135, EC 6.3.4.4). Catalysed by adenylosuccinate synthase: purA (SPSPH_046000).
* N6-(1,2-Dicarboxyethyl)-AMP => Fumarate. N6-(1,2-Dicarboxyethyl)-AMP <=> Fumarate + AMP (R01083, EC 4.3.2.2). Catalysed by adenylosuccinate lyase: purB (SPSPH_046010).
* L-Aspartate => N-Carbamoyl-L-aspartate. Carbamoyl phosphate + L-Aspartate <=> Orthophosphate + N-Carbamoyl-L-aspartate (R01397, EC 2.1.3.2). Catalysed by aspartate carbamoyltransferase catalytic subunit: pyrB (SPSPH_022430).
* L-Aspartate => N-(L-Arginino)succinate. ATP + L-Citrulline + L-Aspartate <=> AMP + Diphosphate + N-(L-Arginino)succinate (R01954, EC 6.3.4.5). Catalysed by argininosuccinate synthase: argG (SPSPH_005160).
* N-(L-Arginino)succinate => Fumarate. N-(L-Arginino)succinate <=> Fumarate + L-Arginine (R01086, EC 4.3.2.1). Catalysed by argininosuccinate lyase: argH (SPSPH_005170).
